superpathway of phospholipid biosynthesis II (plants)

Organism: Hordeum vulgare subsp. vulgare
Source: BarleyCyc enzyme list, placed on PMN pathways by enzyme name (computationally predicted pathway/genome database)

Reaction steps:
[CDP-diacylglycerol biosynthesis I]
1. glycerone phosphate + NAD(P)H + H+ => sn-glycerol 3-phosphate + NAD(P)+ (EC 1.1.1.94; GLYC3PDEHYDROGBIOSYN-RXN)
   no enzyme is linked to this step in the database
2. an acyl-CoA + sn-glycerol 3-phosphate => a 2-lysophosphatidate + coenzyme A (EC 2.3.1.15; RXN-1381)
   enzyme: acyl-CoA:sn-glycerol-3-phosphate 1-O-acyltransferase, encoded by HORVU.MOREX.r3.3HG0273880, HORVU.MOREX.r3.2HG0117740, HORVU.MOREX.r3.4HG0402930, HORVU.MOREX.r3.3HG0296680, HORVU.MOREX.r3.3HG0301300, HORVU.MOREX.r3.2HG0139270, HORVU.MOREX.r3.5HG0529400, HORVU.MOREX.r3.6HG0538810, HORVU.MOREX.r3.1HG0073580, HORVU.MOREX.r3.1HG0074330, HORVU.MOREX.r3.6HG0544290, HORVU.MOREX.r3.1HG0034310, HORVU.MOREX.r3.4HG0417370, HORVU.MOREX.r3.2HG0174850, HORVU.MOREX.r3.4HG0340350, HORVU.MOREX.r3.5HG0443100, HORVU.MOREX.r3.7HG0640110, HORVU.MOREX.r3.3HG0247090
3. an acyl-CoA + a 2-lysophosphatidate => a phosphatidate + coenzyme A (EC 2.3.1.51; RXN-1623)
   enzyme: acyl-CoA:1-acyl-sn-glycerol-3-phosphate 2-O-acyltransferase, encoded by HORVU.MOREX.r3.5HG0497170, HORVU.MOREX.r3.1HG0046900, HORVU.MOREX.r3.1HG0067410, HORVU.MOREX.r3.5HG0447780, HORVU.MOREX.r3.5HG0449710
4. CTP + a phosphatidate + H+ => a CDP-diacylglycerol + diphosphate (EC 2.7.7.41; CDPDIGLYSYN-RXN)
   enzyme: CTP:phosphatidate cytidyltransferase, encoded by HORVU.MOREX.r3.3HG0290100, HORVU.MOREX.r3.1HG0002160, HORVU.MOREX.r3.6HG0552030, HORVU.MOREX.r3.1HG0092080
[phosphatidylglycerol biosynthesis II (non-plastidic)]
5. a CDP-diacylglycerol + sn-glycerol 3-phosphate => CMP + a phosphatidylglycerophosphate + H+ (EC 2.7.8.5; PHOSPHAGLYPSYN-RXN)
   enzyme: phosphatidylglycerophosphate synthase, encoded by HORVU.MOREX.r3.3HG0294530
6. a phosphatidylglycerophosphate + H2O => a phosphatidylglycerol + phosphate (EC 3.1.3.27; PGPPHOSPHA-RXN)
   enzyme: phosphatidylglycerophosphatase, encoded by HORVU.MOREX.r3.3HG0294840
[CDP-diacylglycerol biosynthesis II]
7. an acyl-[acyl-carrier protein] + sn-glycerol 3-phosphate => a 2-lysophosphatidate + a soluble [acyl-carrier protein] (EC 2.3.1.15; RXN-10462)
   enzyme: acyl-acp:sn-glycerol-3-phosphate 1-O-acyltransferase, encoded by HORVU.MOREX.r3.3HG0273880, HORVU.MOREX.r3.2HG0117740, HORVU.MOREX.r3.4HG0402930, HORVU.MOREX.r3.3HG0296680, HORVU.MOREX.r3.3HG0301300, HORVU.MOREX.r3.2HG0139270, HORVU.MOREX.r3.5HG0529400, HORVU.MOREX.r3.6HG0538810, HORVU.MOREX.r3.1HG0073580, HORVU.MOREX.r3.1HG0074330, HORVU.MOREX.r3.6HG0544290, HORVU.MOREX.r3.1HG0034310, HORVU.MOREX.r3.4HG0417370, HORVU.MOREX.r3.2HG0174850, HORVU.MOREX.r3.4HG0340350, HORVU.MOREX.r3.5HG0443100, HORVU.MOREX.r3.7HG0640110, HORVU.MOREX.r3.3HG0247090
   follows step 1
8. a 2-lysophosphatidate + an acyl-[acyl-carrier protein] => a phosphatidate + a soluble [acyl-carrier protein] (EC 2.3.1.51; 1-ACYLGLYCEROL-3-P-ACYLTRANSFER-RXN)
   no enzyme is linked to this step in the database
[phosphatidylethanolamine biosynthesis II]
9. H+ + L-serine => ethanolamine + CO2 (EC 4.1.1; RXN-5641)
   no enzyme is linked to this step in the database
10. ethanolamine + ATP => H+ + O-phosphoethanolamine + ADP (EC 2.7.1.82; ETHANOLAMINE-KINASE-RXN)
   enzyme: ethanolamine kinase, encoded by HORVU.MOREX.r3.3HG0285110, HORVU.MOREX.r3.1HG0081190, HORVU.MOREX.r3.3HG0238180, HORVU.MOREX.r3.5HG0480660
11. H+ + O-phosphoethanolamine + CTP => CDP-ethanolamine + diphosphate (EC 2.7.7.14; 2.7.7.14-RXN)
   enzyme: ethanolamine-phosphate cytidylyltransferase, encoded by HORVU.MOREX.r3.3HG0301530, HORVU.MOREX.r3.4HG0353900, HORVU.MOREX.r3.5HG0463760
12. a 1,2-diacyl-sn-glycerol + CDP-ethanolamine => a phosphatidylethanolamine + CMP + H+ (EC 2.7.8.1; ETHANOLAMINEPHOSPHOTRANSFERASE-RXN)
   enzyme: 1,2-diacyl-sn-glycerol ethanolaminephosphotransferase, encoded by HORVU.MOREX.r3.7HG0662670, HORVU.MOREX.r3.6HG0550260
[phosphatidylserine and phosphatidylethanolamine biosynthesis I]
13. a CDP-diacylglycerol + L-serine => CMP + a phosphatidylserine + H+ (EC 2.7.8.8; PHOSPHASERSYN-RXN)
   enzyme: phosphatidylserine synthase, encoded by HORVU.MOREX.r3.1HG0084970, HORVU.MOREX.r3.3HG0221090
14. a phosphatidylserine + H+ => a phosphatidylethanolamine + CO2 (EC 4.1.1.65; PHOSPHASERDECARB-RXN)
   enzyme: phosphatidylserine decarboxylase, encoded by HORVU.MOREX.r3.3HG0323600, HORVU.MOREX.r3.4HG0416200
[phosphatidylcholine biosynthesis I]
15. choline + ATP => H+ + phosphocholine + ADP (EC 2.7.1.32; CHOLINE-KINASE-RXN)
   enzyme: choline kinase, encoded by HORVU.MOREX.r3.3HG0285110, HORVU.MOREX.r3.1HG0081190
16. H+ + phosphocholine + CTP => CDP-choline + diphosphate (EC 2.7.7.15; 2.7.7.15-RXN)
   enzyme: CTP:phosphocholine cytidylyltransferase, encoded by HORVU.MOREX.r3.6HG0570980, HORVU.MOREX.r3.1HG0053680
17. a 1,2-diacyl-sn-glycerol + CDP-choline => a phosphatidylcholine + CMP + H+ (EC 2.7.8.2; RXN-5781)
   enzyme: diacylglycerol cholinephosphotransferase, encoded by HORVU.MOREX.r3.7HG0662670, HORVU.MOREX.r3.6HG0550260, HORVU.MOREX.r3.7HG0720130
[phosphatidylcholine biosynthesis II]
18. S-adenosyl-L-methionine + O-phosphoethanolamine => H+ + S-adenosyl-L-homocysteine + N-methylethanolamine phosphate (EC 2.1.1.103; 2.1.1.103-RXN)
   enzyme: phosphoethanolamine N-methyltransferase, encoded by HORVU.MOREX.r3.3HG0282170, HORVU.MOREX.r3.1HG0079120, HORVU.MOREX.r3.1HG0043000, HORVU.MOREX.r3.1HG0059350
19. S-adenosyl-L-methionine + N-methylethanolamine phosphate => H+ + N-dimethylethanolamine phosphate + S-adenosyl-L-homocysteine (EC 2.1.1.103; RXN-5642)
   no enzyme is linked to this step in the database
20. S-adenosyl-L-methionine + N-dimethylethanolamine phosphate => H+ + phosphocholine + S-adenosyl-L-homocysteine (EC 2.1.1.103; RXN-5643)
   no enzyme is linked to this step in the database
[phosphatidylcholine biosynthesis III]
21. H+ + N-methylethanolamine phosphate + CTP => CDP-N-methylethanolamine + diphosphate (EC 2.7.7.57; 2.7.7.57-RXN)
   no enzyme is linked to this step in the database
   follows step 18
22. CDP-N-methylethanolamine + a 1,2-diacyl-sn-glycerol => a phosphatidyl-N-methylethanolamine + CMP + H+ (EC 2.7.8; RXN4FS-1)
   no enzyme is linked to this step in the database
23. S-adenosyl-L-methionine + a phosphatidyl-N-methylethanolamine => a phosphatidyl-N-dimethylethanolamine + H+ + S-adenosyl-L-homocysteine (EC 2.1.1.71; 2.1.1.71-RXN)
   enzyme: phosphatidyl-N-methylethanolamine N-methyltransferase, encoded by HORVU.MOREX.r3.6HG0593780
24. S-adenosyl-L-methionine + a phosphatidyl-N-dimethylethanolamine => a phosphatidylcholine + S-adenosyl-L-homocysteine + H+ (EC 2.1.1.71; RXN4FS-2)
   no enzyme is linked to this step in the database
[phosphatidylcholine biosynthesis IV]
25. H+ + N-dimethylethanolamine phosphate + CTP => CDP-N-dimethylethanolamine + diphosphate (EC 2.7.7; RXN4FS-3)
   no enzyme is linked to this step in the database
   follows step 19
26. CDP-N-dimethylethanolamine + a 1,2-diacyl-sn-glycerol => a phosphatidyl-N-dimethylethanolamine + CMP + H+ (EC 2.7.8; RXN4FS-4)
   no enzyme is linked to this step in the database
27. a phosphatidylethanolamine + L-serine <=> a phosphatidylserine + ethanolamine (EC 2.7.8.29; RXN-1382)
   no enzyme is linked to this step in the database
28. a CDP-diacylglycerol + myo-inositol => a 1-phosphatidyl-1D-myo-inositol + CMP + H+ (EC 2.7.8.11; 2.7.8.11-RXN)
   enzyme: phosphatidylinositol synthase, encoded by HORVU.MOREX.r3.2HG0197690

Genes (51): HORVU.MOREX.r3.3HG0273880, HORVU.MOREX.r3.2HG0117740, HORVU.MOREX.r3.4HG0402930, HORVU.MOREX.r3.3HG0296680, HORVU.MOREX.r3.3HG0301300, HORVU.MOREX.r3.2HG0139270, HORVU.MOREX.r3.5HG0529400, HORVU.MOREX.r3.6HG0538810, HORVU.MOREX.r3.1HG0073580, HORVU.MOREX.r3.1HG0074330, HORVU.MOREX.r3.6HG0544290, HORVU.MOREX.r3.1HG0034310, HORVU.MOREX.r3.4HG0417370, HORVU.MOREX.r3.2HG0174850, HORVU.MOREX.r3.4HG0340350, HORVU.MOREX.r3.5HG0443100, HORVU.MOREX.r3.7HG0640110, HORVU.MOREX.r3.3HG0247090, HORVU.MOREX.r3.5HG0497170, HORVU.MOREX.r3.1HG0046900, HORVU.MOREX.r3.1HG0067410, HORVU.MOREX.r3.5HG0447780, HORVU.MOREX.r3.5HG0449710, HORVU.MOREX.r3.3HG0290100, HORVU.MOREX.r3.1HG0002160, HORVU.MOREX.r3.6HG0552030, HORVU.MOREX.r3.1HG0092080, HORVU.MOREX.r3.3HG0294530, HORVU.MOREX.r3.3HG0294840, HORVU.MOREX.r3.3HG0285110, HORVU.MOREX.r3.1HG0081190, HORVU.MOREX.r3.3HG0238180, HORVU.MOREX.r3.5HG0480660, HORVU.MOREX.r3.3HG0301530, HORVU.MOREX.r3.4HG0353900, HORVU.MOREX.r3.5HG0463760, HORVU.MOREX.r3.7HG0662670, HORVU.MOREX.r3.6HG0550260, HORVU.MOREX.r3.1HG0084970, HORVU.MOREX.r3.3HG0221090, HORVU.MOREX.r3.3HG0323600, HORVU.MOREX.r3.4HG0416200, HORVU.MOREX.r3.6HG0570980, HORVU.MOREX.r3.1HG0053680, HORVU.MOREX.r3.7HG0720130, HORVU.MOREX.r3.3HG0282170, HORVU.MOREX.r3.1HG0079120, HORVU.MOREX.r3.1HG0043000, HORVU.MOREX.r3.1HG0059350, HORVU.MOREX.r3.6HG0593780, HORVU.MOREX.r3.2HG0197690

Identifier: PHOSLIPSYN2-PWY
Synonyms: phosphoglyceride biosynthesis
Pathway class: Phospholipid Biosynthesis
Evidence in the reference record: author statement

Summary (from the reference record of this pathway):
Phospholipids are the major structural components of biological membranes. Some phospholipids (i.e. phosphatidylinositol) also serve as important lipid-signaling molecules. In plants, phospholipids predominate extra-chloroplast membranes including the plasma membrane, mitochondria membrane, endoplasmic reticulum, and microsomal membrane, with phosphatidylcholine and phosphatidylethanolamine being the major constituents. On the other hand, glycolipids predominate chloroplast envolope and thylakoid membranes. Phosphatidylglycerol is the only phospholipid found in chloroplast thylakoids, and is critical for the structural and functional integrity of the thylakoid membranes. Phospholipids are mostly synthesized in the endoplasmic reticulum membrane. Once synthesized, they are transported to other phospholipid containing membranes. However, genetic and biochemical evidence has demonstrated that phosphatidylglycerol can be synthesized in the plastids[PMID 16774646]. In addition, mitochondria also contain enzymes for phospholipid synthesis, thus we cannot rule out the possibility that phospholipids can be synthesized there.
